A KEGG organism pathway
Organism: Collimonas arenae (Prokaryotes > Bacteria > Betaproteobacteria > Collimonas)
Genes are placed on KEGG's reference pathway by orthology. The organism may not use every step.

## Reaction sequence 1 (genes listed for only part of it)
Step 1: Pyruvate => (R)-2-Methylmalate. Reaction R07399. No gene is listed for this step.
Step 2: (R)-2-Methylmalate <=> 2-Methylmaleate. (R)-2-Methylmalate <=> 2-Methylmaleate + H2O (R03896, EC 4.2.1.35). Catalysed by 3-isopropylmalate/(R)-2-methylmalate dehydratase large subunit: LT85_2417, LT85_2755; 3-isopropylmalate/(R)-2-methylmalate dehydratase small subunit: LT85_2418, LT85_2753.
Step 3: 2-Methylmaleate <=> D-erythro-3-Methylmalate. 2-Methylmaleate + H2O <=> D-erythro-3-Methylmalate (R03898, EC 4.2.1.35). Catalysed by 3-isopropylmalate/(R)-2-methylmalate dehydratase large subunit: LT85_2417, LT85_2755; 3-isopropylmalate/(R)-2-methylmalate dehydratase small subunit: LT85_2418, LT85_2753.
Step 4: D-erythro-3-Methylmalate <=> 2-Oxobutanoate. 2-Oxobutanoate + CO2 + NADH + H+ <=> D-erythro-3-Methylmalate + NAD+ (R00994, EC 1.1.1.85). Catalysed by 3-isopropylmalate dehydrogenase: LT85_2751.

## Further reactions
Pyruvate => (S)-2-Acetolactate. (S)-2-Acetolactate + CO2 <=> 2 Pyruvate (R00226, EC 2.2.1.6). Catalysed by acetolactate synthase I/II/III large subunit: LT85_3108, LT85_0537, LT85_3507; acetolactate synthase I/III small subunit: LT85_3506.
Itaconate <=> Itaconyl-CoA. ATP + Itaconate + CoA <=> ADP + Orthophosphate + Itaconyl-CoA (R02404, EC 6.2.1.5). Catalysed by succinyl-CoA synthetase alpha subunit: LT85_4346; succinyl-CoA synthetase beta subunit: LT85_4347.

Name of this pathway: C5-Branched dibasic acid metabolism - Collimonas arenae
KEGG pathway care00660
Class: Metabolism > Carbohydrate metabolism
